Nucleotide Salvage Pathway in Pseudohongiella acticola KCTC 42131
Subsystem of EMBL GEMs Pseudohongiella acticola KCTC 42131, a genome-scale metabolic model of Pseudohongiella acticola KCTC 42131. It holds 73 reactions and 47 genes.
The model file names no subsystems; reactions are grouped by the subsystem or pathway that their identifiers have in BiGG, VMH, KEGG or MetaCyc, so a group may be only a fragment of its pathway.

reaction | equation | compartment | EC | gene rule | PMID
ADK1: Adenylate kinase | AMP + ATP ⇌ 2 ADP | cytosol | 2.7.4.3 | WP_070115587.1 | -
ADK3: Adentylate kinase (GTP) | AMP + GTP ⇌ ADP + GDP | cytosol | 2.7.4.4 | WP_070115587.1 | -
ADNCYC: Adenylate cyclase | ATP → CAMP + Diphosphate | cytosol | 4.6.1.1 | WP_070115439.1 or WP_070117324.1 | -
PDE1: 3',5'-cyclic-nucleotide phosphodiesterase | CAMP + H2O → AMP + H+ | cytosol | 3.1.4.53 | WP_070116621.1 or WP_070118409.1 | -
ADNK1: Adenosine kinase | Adenosine + ATP → ADP + AMP + H+ | cytosol | 2.7.1.74 | WP_070115587.1 or WP_070118011.1 | -
ADPRDP: ADPribose diphosphatase | ADPribose + H2O → AMP + 2 H+ + Alpha-D-Ribose 5-phosphate | cytosol | 3.6.1.13 | WP_070116623.1 | -
AP4AS: Ap4A synthetase | 2 ATP + H+ → P1,P4-Bis(5'-adenosyl) tetraphosphate + Diphosphate | cytosol | 2.7.7 | WP_070118757.1 | -
AP4AH: Ap4A hydrolase | P1,P4-Bis(5'-adenosyl) tetraphosphate + H2O → 2 ADP + 2 H+ | cytosol | 3.6.1.41 | WP_070117813.1 | -
ATPHs: ATP amine hydrolysis (spontaneous) | ATP + H+ + H2O → ITP + Ammonium | cytosol | 3.5.4.18 | none (spontaneous) | -
ADK4: Adentylate kinase (ITP) | AMP + ITP ⇌ ADP + IDP | cytosol | - | WP_070115587.1 | -
NTP10: Nucleoside-triphosphatase (ITP) | H2O + ITP → H+ + IDP + Phosphate | cytosol | 3.6.1.5 | WP_070117397.1 | -
NTPP9: Nucleoside triphosphate pyrophosphorylase (itp) | H2O + ITP → H+ + IMP + Diphosphate | cytosol | 3.6.1.8 | WP_070117516.1 | -
CSND: Cytosine deaminase | Cytosine + H+ + H2O → Ammonium + Uracil | cytosol | 3.5.4.1 | WP_083264291.1 | -
DURIPP: Deoxyuridine phosphorylase | Deoxyuridine + Phosphate ⇌ 2-Deoxy-D-ribose 1-phosphate + Uracil | cytosol | 2.4.2.4 | WP_070116092.1 | -
PUNP6: Purine-nucleoside phosphorylase (Deoxyinosine) | Deoxyinosine + Phosphate ⇌ 2-Deoxy-D-ribose 1-phosphate + Hypoxanthine | cytosol | 2.4.2.4 | - | -
TMDPP: Thymidine phosphorylase | Phosphate + Thymidine ⇌ 2-Deoxy-D-ribose 1-phosphate + Thymine | cytosol | 2.4.2.4 | WP_070116092.1 | -
HXAND: Hypoxanthine dehydrogenase | H2O + Hypoxanthine + NAD+ → H+ + NADH + Xanthine | cytosol | 1.17.1.4 | WP_070115690.1 or WP_070115903.1 or WP_070119022.1 or WP_083264270.1 | -
XAND: Xanthine dehydrogenase | H2O + NAD+ + Xanthine → H+ + NADH + Urate | cytosol | 1.17.1.4 | WP_070115690.1 or WP_070115903.1 or WP_070119022.1 or WP_083264270.1 | -
HXPRT: Hypoxanthine phosphoribosyltransferase (Hypoxanthine) | Hypoxanthine + 5-Phospho-alpha-D-ribose 1-diphosphate → IMP + Diphosphate | cytosol | 2.4.2.8 | WP_070118693.1 | -
CYTK1: Cytidylate kinase (CMP) | ATP + CMP ⇌ ADP + CDP | cytosol | 2.7.4.25 | WP_070115625.1 | -
NDPK3: Nucleoside-diphosphate kinase (ATP:CDP) | ATP + CDP ⇌ ADP + CTP | cytosol | 2.7.4.6 | WP_070115587.1 or WP_070118114.1 | -
NTP5: Nucleoside-triphosphatase (CTP) | CTP + H2O → CDP + H+ + Phosphate | cytosol | 3.6.1.5 | WP_070117397.1 | -
RNDR3: Ribonucleoside-diphosphate reductase (CDP) | CDP + Reduced thioredoxin → DCDP + H2O + Oxidized thioredoxin | cytosol | 1.17.4.1 | WP_070116538.1 or (WP_070115689.1 and WP_083264566.1) | -
CYTK2: Cytidylate kinase (dCMP) | ATP + DCMP ⇌ ADP + DCDP | cytosol | 2.7.4.25 | WP_070115625.1 | -
NDPK7: Nucleoside-diphosphate kinase (ATP:dCDP) | ATP + DCDP ⇌ ADP + DCTP | cytosol | 2.7.4.6 | WP_070115587.1 or WP_070118114.1 | -
DCTPD: DCTP deaminase | DCTP + H+ + H2O → DUTP + Ammonium | cytosol | 3.5.4.13 | WP_070115668.1 | -
NDPK6: Nucleoside-diphosphate kinase (ATP:dUDP) | ATP + DUDP ⇌ ADP + DUTP | cytosol | 2.7.4.6 | WP_070115587.1 or WP_070118114.1 | -
NTPP3: Nucleoside triphosphate pyrophosphorylase (dctp) | DCTP + H2O → DCMP + H+ + Diphosphate | cytosol | 3.6.1.65 | WP_070118066.1 | -
NTD3: 5'-nucleotidase (dCMP) | DCMP + H2O → Deoxycytidine + Phosphate | cytosol | 3.1.3.89 | WP_083264357.1 | -
NTPP4: Nucleoside triphosphate pyrophosphorylase (ctp) | CTP + H2O → CMP + H+ + Diphosphate | cytosol | 3.6.1.8 | WP_070118066.1 | -
RNTR3: Ribonucleoside triphosphate reductase  CTP | CTP + Reduced thioredoxin → DCTP + H2O + Oxidized thioredoxin | cytosol | 1.17.4.2 | WP_083264675.1 | -
DGUNC: Diguanylate cyclase | 2 GTP → 2 Diphosphate + Cyclic diguanosine monophosphate | cytosol | - | WP_070115632.1 or WP_070115688.1 or WP_070115703.1 or WP_070115782.1 or WP_070116015.1 or WP_070116439.1 or WP_070117277.1 or WP_070118448.1 or WP_083264322.1 or WP_083264338.1 or WP_083264706.1 | -
GTPHs: GTP amine hydrolysis (spontaneous) | GTP + H+ + H2O → Ammonium + XTP | cytosol | - | none (spontaneous) | -
NTPP11: Nucleoside triphosphate pyrophosphorylase (xtp) | H2O + XTP → H+ + Diphosphate + Xanthosine 5'-phosphate | cytosol | 3.6.1.66 | WP_070117516.1 | -
GUACYC: Guanylate cyclase | GTP → 3',5'-Cyclic GMP + Diphosphate | cytosol | 4.6.1.2 | WP_070117324.1 | -
PDE4: 3',5'-cyclic-nucleotide phosphodiesterase | 3',5'-Cyclic GMP + H2O → GMP + H+ | cytosol | 3.1.4.35 | WP_070116621.1 or WP_070118409.1 | -
GK1: Guanylate kinase (GMP:ATP) | ATP + GMP ⇌ ADP + GDP | cytosol | 2.7.4.8 | WP_070117064.1 | -
GUAPRT: Guanine phosphoribosyltransferase | Guanine + 5-Phospho-alpha-D-ribose 1-diphosphate → GMP + Diphosphate | cytosol | 2.4.2.8 | WP_070118693.1 | -
LDGUNPD: Linear diguanylate phosphodiesterase | H2O + 5-Phosphoguanylyl(3->5)guanosine → 2 GMP + H+ | cytosol | - | - | -
NDPK1: Nucleoside-diphosphate kinase (ATP:GDP) | ATP + GDP ⇌ ADP + GTP | cytosol | 2.7.4.6 | WP_070115587.1 or WP_070118114.1 | -
NDPK2: Nucleoside-diphosphate kinase (ATP:UDP) | ATP + UDP ⇌ ADP + UTP | cytosol | 2.7.4.6 | WP_070115587.1 or WP_070118114.1 | -
NTPP8: Nucleoside triphosphate pyrophosphorylase (utp) | H2O + UTP → H+ + Diphosphate + UMP | cytosol | 3.6.1.8 | WP_070118066.1 | -
UMPK: UMP kinase | ATP + UMP ⇌ ADP + UDP | cytosol | 2.7.4.4 | WP_070115412.1 or WP_070115625.1 | -
RNTR4: Ribonucleoside triphosphate reductase  UTP | Reduced thioredoxin + UTP → DUTP + H2O + Oxidized thioredoxin | cytosol | 1.17.4.2 | WP_083264675.1 | -
NNATr: Nicotinate-nucleotide adenylyltransferase | ATP + H+ + Nicotinate D-ribonucleotide ⇌ Deamino-NAD+ + Diphosphate | cytosol | 2.7.7.18 | WP_070115824.1 or WP_070118999.1 | -
NTP3: Nucleoside-triphosphatase (GTP) | GTP + H2O → GDP + H+ + Phosphate | cytosol | 3.6.5.6 | WP_070117397.1 | -
NTPP2: Nucleoside triphosphate pyrophosphorylase (gtp) | GTP + H2O → GMP + H+ + Diphosphate | cytosol | 3.6.1.8 | WP_070118066.1 or WP_083264704.1 | -
NTPP6: Nucleoside triphosphate pyrophosphorylase (atp) | ATP + H2O → AMP + H+ + Diphosphate | cytosol | 3.6.1.8 | WP_070118066.1 | -
PUNP1: Purine-nucleoside phosphorylase (Adenosine) | Adenosine + Phosphate ⇌ Adenine + Alpha-D-Ribose 1-phosphate | cytosol | 2.4.2.1 | - | -
ADD: Adenine deaminase | Adenine + H+ + H2O → Hypoxanthine + Ammonium | cytosol | 3.5.4.2 | - | -
RNDR1: Ribonucleoside-diphosphate reductase (ADP) | ADP + Reduced thioredoxin → DADP + H2O + Oxidized thioredoxin | cytosol | 1.17.4.1 | WP_070116538.1 or (WP_070115689.1 and WP_083264566.1) | -
DADK: Deoxyadenylate kinase | ATP + DAMP ⇌ ADP + DADP | cytosol | 2.7.4.3 | WP_070115587.1 or WP_070117812.1 | -
NDPK8: Nucleoside-diphosphate kinase (ATP:dADP) | ATP + DADP ⇌ ADP + DATP | cytosol | 2.7.4.6 | WP_070115587.1 or WP_070118114.1 | -
DATPHs: DATP amine hydrolysis (spontaneous) | DATP + H+ + H2O → DITP + Ammonium | cytosol | - | none (spontaneous) | -
NTPP10: Nucleoside triphosphate pyrophosphorylase (ditp) | DITP + H2O → DIMP + H+ + Diphosphate | cytosol | 3.6.1.66 | WP_070117516.1 | -
NTD12: 5'-nucleotidase (dIMP) | DIMP + H2O → Deoxyinosine + Phosphate | cytosol | - | WP_083264357.1 | -
NTPP5: Nucleoside triphosphate pyrophosphorylase (datp) | DATP + H2O → DAMP + H+ + Diphosphate | cytosol | 3.6.1.19 | WP_070118066.1 | -
RNDR2: Ribonucleoside-diphosphate reductase (GDP) | GDP + Reduced thioredoxin → DGDP + H2O + Oxidized thioredoxin | cytosol | 1.17.4.1 | WP_070116538.1 or (WP_070115689.1 and WP_083264566.1) | -
DGK1: Deoxyguanylate kinase (dGMP:ATP) | ATP + DGMP ⇌ ADP + DGDP | cytosol | 2.7.4.8 | WP_070117064.1 | -
NDPK5: Nucleoside-diphosphate kinase (ATP:dGDP) | ATP + DGDP ⇌ ADP + DGTP | cytosol | 2.7.4.6 | WP_070115587.1 or WP_070118114.1 | -
NTPP1: Nucleoside triphosphate pyrophosphorylase (dgtp) | DGTP + H2O → DGMP + H+ + Diphosphate | cytosol | 3.6.1.19 | WP_070118066.1 or WP_083264704.1 | -
NTD8: 5'-nucleotidase (dGMP) | DGMP + H2O → Deoxyguanosine + Phosphate | cytosol | 3.1.3.89 | WP_083264357.1 | -
RNDR4: Ribonucleoside-diphosphate reductase (UDP) | Reduced thioredoxin + UDP → DUDP + H2O + Oxidized thioredoxin | cytosol | 1.17.4.1 | WP_070116538.1 or (WP_070115689.1 and WP_083264566.1) | -
URIDK2r: Uridylate kinase (dUMP) | ATP + DUMP ⇌ ADP + DUDP | cytosol | 2.7.4.9 | WP_070118654.1 | -
RNTR1: Ribonucleoside triphosphate reductase  ATP | ATP + Reduced thioredoxin → DATP + H2O + Oxidized thioredoxin | cytosol | 1.17.4.2 | WP_083264675.1 | -
RNTR2: Ribonucleoside triphosphate reductase  GTP | GTP + Reduced thioredoxin → DGTP + H2O + Oxidized thioredoxin | cytosol | 1.17.4.2 | WP_083264675.1 | -
DTMPK: DTMP kinase | ATP + DTMP ⇌ ADP + DTDP | cytosol | 2.7.4.9 | WP_070115518.1 or WP_070118654.1 | -
NDPK4: Nucleoside-diphosphate kinase (ATP:dTDP) | ATP + DTDP ⇌ ADP + DTTP | cytosol | 2.7.4.6 | WP_070115587.1 or WP_070118114.1 | -
NTPP7: Nucleoside triphosphate pyrophosphorylase (dttp) | DTTP + H2O → DTMP + H+ + Diphosphate | cytosol | 3.6.1.19 | WP_070118066.1 | -
NTD5: 5'-nucleotidase (dTMP) | DTMP + H2O → Phosphate + Thymidine | cytosol | 3.1.3.89 | WP_083264357.1 | -
DURIK1: Deoxyuridine kinase (ATP:Deoxyuridine) | ATP + Deoxyuridine → ADP + DUMP + H+ | cytosol | 2.7.1.21 | - | -
NTD1: 5'-nucleotidase (dUMP) | DUMP + H2O → Deoxyuridine + Phosphate | cytosol | 3.1.3.89 | WP_083264357.1 | -
TMDS: Thymidylate synthase | DUMP + 5,10-Methylenetetrahydrofolate → 7,8-Dihydrofolate + DTMP | cytosol | 2.1.1.45 | WP_070117505.1 | -